Hydrogen sulfide biosynthesis in Colletotrichum sublineola

Class: Sulfur metabolism. Proteins placed by automatic annotation (unreviewed entries).

Sub-pathway: sulfite from sulfate
Step 1 of 3: sulfate adenylyltransferase (EC 2.7.7.4); adenylyl-sulfate kinase (EC 2.7.1.25). Genes: MET3 (CSUB01_02059, A0A066X7Z7)
  sulfate + ATP + H(+) = adenosine 5'-phosphosulfate + diphosphate [RHEA:18133]
  adenosine 5'-phosphosulfate + ATP = 3'-phosphoadenylyl sulfate + ADP + H(+) [RHEA:24152]
Step 2 of 3: adenylyl-sulfate kinase (EC 2.7.1.25). Genes: CSUB01_02483 (A0A066XMI1)
  adenosine 5'-phosphosulfate + ATP = 3'-phosphoadenylyl sulfate + ADP + H(+) [RHEA:24152]
